A KEGG organism pathway
Organism: Nocardia nova (Prokaryotes > Bacteria > Actinomycetota > Nocardia)
The steps and any description are KEGG's general ones. This genome's genes are matched to them by orthology.

Reaction sequence 1:
1. L-Glutamate => 4-Aminobutanoate. L-Glutamate <=> 4-Aminobutanoate + CO2 (R00261, EC 4.1.1.15). Catalysed by glutamate decarboxylase: NONO_c05860.
2. 4-Aminobutanoate <=> Succinate semialdehyde. 4-Aminobutanoate + 2-Oxoglutarate <=> Succinate semialdehyde + L-Glutamate (R01648, EC 2.6.1.19). Catalysed by 4-aminobutyrate aminotransferase: NONO_c54840.
3. Succinate semialdehyde => Succinate. Succinate semialdehyde + NAD+ + H2O <=> Succinate + NADH + H+ (R00713, EC 1.2.1.16). Catalysed by succinate-semialdehyde dehydrogenase / glutarate-semialdehyde dehydrogenase: NONO_c03510, NONO_c32660, gabD3 (NONO_c54830), gabD2 (NONO_c51360), NONO_c74950, NONO_c68060, NONO_c50320, gabD (NONO_c39500), NONO_c38450. Alternatively: Succinate semialdehyde + NADP+ + H2O <=> Succinate + NADPH + H+ (R00714, EC 1.2.1.16, 1.2.1.79). Catalysed by succinate-semialdehyde dehydrogenase / glutarate-semialdehyde dehydrogenase: NONO_c03510, NONO_c32660, gabD3, gabD2, NONO_c74950, NONO_c68060, NONO_c50320, gabD, NONO_c38450.

Further reactions:
* L-Glutamate <=> Ammonia + 2-Oxoglutarate. L-Glutamate + NAD+ + H2O <=> 2-Oxoglutarate + Ammonia + NADH + H+ (R00243, EC 1.4.1.2, 1.4.1.3). Catalysed by glutamate dehydrogenase (NAD(P)+): NONO_c43600; glutamate dehydrogenase: gdh1 (NONO_c16250), NONO_c61290.
* L-Glutamate <=> Ammonia + 2-Oxoglutarate. L-Glutamate + NADP+ + H2O <=> 2-Oxoglutarate + Ammonia + NADPH + H+ (R00248, EC 1.4.1.13, 1.4.1.3, 1.4.1.4). Catalysed by glutamate dehydrogenase (NAD(P)+): NONO_c43600; glutamate dehydrogenase (NADP+): gdh2 (NONO_c74810); glutamate synthase (NADPH) large chain: gltB (NONO_c00570); glutamate synthase (NADPH) small chain: gltD (NONO_c00580).
* L-Glutamine + 2-Oxoglutarate => L-Glutamate. 2 L-Glutamate + NADP+ <=> L-Glutamine + 2-Oxoglutarate + NADPH + H+ (R00114, EC 1.4.1.13). Catalysed by glutamate synthase (NADPH) large chain: gltB; glutamate synthase (NADPH) small chain: gltD.
* L-Glutamate => L-Glutamine. ATP + L-Glutamate + Ammonia <=> ADP + Orthophosphate + L-Glutamine (R00253, EC 6.3.1.2). Catalysed by glutamine synthetase: NONO_c18270, glnA1 (NONO_c21660), glnA2 (NONO_c21850), NONO_c30310, glnA3 (NONO_c49660).
* L-Glutamine => Ammonia + L-Glutamate. L-Glutamine + H2O <=> L-Glutamate + Ammonia (R00256, EC 3.5.1.2, 6.3.5.5). Catalysed by carbamoyl-phosphate synthase large subunit: carB (NONO_c45190); carbamoyl-phosphate synthase small subunit: carA (NONO_c45200); phosphoribosylformylglycinamidine synthase subunit PurQ / glutaminase: purQ (NONO_c05920).
* L-Glutamine => Carbamoyl phosphate. 2 ATP + L-Glutamine + HCO3- + H2O <=> 2 ADP + Orthophosphate + L-Glutamate + Carbamoyl phosphate (R00575, EC 6.3.5.5). Catalysed by carbamoyl-phosphate synthase large subunit: carB; carbamoyl-phosphate synthase small subunit: carA.
* L-Glutamine => D-Glucosamine 6-phosphate. L-Glutamine + D-Fructose 6-phosphate <=> L-Glutamate + D-Glucosamine 6-phosphate (R00768, EC 2.6.1.16). Catalysed by glutamine---fructose-6-phosphate transaminase (isomerizing): glmS (NONO_c10060).
* L-Glutamine => 5-Phosphoribosylamine. 5-Phosphoribosylamine + Diphosphate + L-Glutamate <=> L-Glutamine + 5-Phospho-alpha-D-ribose 1-diphosphate + H2O (R01072, EC 2.4.2.14). Catalysed by amidophosphoribosyltransferase: purF (NONO_c06020).
* (S)-1-Pyrroline-5-carboxylate <=> L-Glutamate. (S)-1-Pyrroline-5-carboxylate + NAD+ + 2 H2O <=> L-Glutamate + NADH + H+ (R00707, EC 1.2.1.88). Catalysed by 1-pyrroline-5-carboxylate dehydrogenase: NONO_c64520.
* (S)-1-Pyrroline-5-carboxylate <=> L-Glutamate. (S)-1-Pyrroline-5-carboxylate + NADP+ + 2 H2O <=> L-Glutamate + NADPH + H+ (R00708, EC 1.2.1.88). Catalysed by 1-pyrroline-5-carboxylate dehydrogenase: NONO_c64520.
* L-Alanine <=> Pyruvate. L-Alanine + 2-Oxoglutarate <=> Pyruvate + L-Glutamate (R00258, EC 2.6.1.2). Catalysed by alanine-synthesizing transaminase: NONO_c72950.
* Pyruvate => L-Alanine. L-Alanine + NAD+ + H2O <=> Pyruvate + Ammonia + NADH + H+ (R00396, EC 1.4.1.1). Catalysed by alanine dehydrogenase: ald1 (NONO_c21420), ald2 (NONO_c36880).
* L-Aspartate => Oxaloacetate. L-Aspartate + H2O + Oxygen <=> Oxaloacetate + Ammonia + Hydrogen peroxide (R00357, EC 1.4.3.16). Catalysed by L-aspartate oxidase: nadB (NONO_c24210).
* L-Aspartate => L-Alanine. L-Aspartate <=> L-Alanine + CO2 (R00397, EC 4.1.1.12). Catalysed by aspartate 4-decarboxylase: NONO_c61950.
* L-Aspartate <=> L-Asparagine. ATP + L-Aspartate + L-Glutamine + H2O <=> AMP + Diphosphate + L-Asparagine + L-Glutamate (R00578, EC 6.3.5.4). Catalysed by asparagine synthase (glutamine-hydrolysing): asnB1 (NONO_c22990), asnB2 (NONO_c31760), NONO_c38900.
* L-Aspartate => N6-(1,2-Dicarboxyethyl)-AMP. GTP + IMP + L-Aspartate <=> GDP + Orthophosphate + N6-(1,2-Dicarboxyethyl)-AMP (R01135, EC 6.3.4.4). Catalysed by adenylosuccinate synthase: purA1 (NONO_c14790), purA2 (NONO_c72400).
* N6-(1,2-Dicarboxyethyl)-AMP => Fumarate. N6-(1,2-Dicarboxyethyl)-AMP <=> Fumarate + AMP (R01083, EC 4.3.2.2). Catalysed by adenylosuccinate lyase: purB (NONO_c05780).
* L-Aspartate => N-Carbamoyl-L-aspartate. Carbamoyl phosphate + L-Aspartate <=> Orthophosphate + N-Carbamoyl-L-aspartate (R01397, EC 2.1.3.2). Catalysed by aspartate carbamoyltransferase catalytic subunit: pyrB (NONO_c45240).
* L-Aspartate => N-(L-Arginino)succinate. ATP + L-Citrulline + L-Aspartate <=> AMP + Diphosphate + N-(L-Arginino)succinate (R01954, EC 6.3.4.5). Catalysed by argininosuccinate synthase: argG (NONO_c25520).
* N-(L-Arginino)succinate => Fumarate. N-(L-Arginino)succinate <=> Fumarate + L-Arginine (R01086, EC 4.3.2.1). Catalysed by argininosuccinate lyase: argH (NONO_c25540).

Name of this pathway: Alanine, aspartate and glutamate metabolism - Nocardia nova
KEGG pathway nno00250
Class: Metabolism > Amino acid metabolism

Modules complete in this genome:
* GABA (gamma-Aminobutyrate) shunt (M00027)
